Redox homeostasis > ascorbate-based redox regulation > ascorbate metabolism > L-galactose biosynthesis pathway > GDP-L-galactose phosphorylase (VTC2/5)
Allium sativum, MapMan bin assignment (PLAZA 5.0)

Identifier: 10.5.6.1.5
Parent bin: Redox homeostasis > ascorbate-based redox regulation > ascorbate metabolism > L-galactose biosynthesis pathway

Genes assigned to this bin (1):
- Asa7G04655
